(S)-allantoin degradation in Paraburkholderia bryophila

Class: Nitrogen metabolism. Proteins placed by automatic annotation (unreviewed entries).

Sub-pathway: (S)-ureidoglycolate from allantoate (aminidohydrolase route)
Step 1 of 1: allantoicase (EC 3.5.3.4). Genes: alc (GGD40_000063, A0A7Y9WGM6), alc (GGD40_003087, A0A7Y9WNF8)
  allantoate + H2O = (S)-ureidoglycolate + urea [RHEA:11016]

Not placed at a step:
Member: ureidoglycolate lyase (EC 4.3.2.3). Genes: allA (GGD40_000064, A0A329CW07), allA (GGD40_003088, A0A7Y9WMC6)
  (S)-ureidoglycolate = urea + glyoxylate [RHEA:11304]
